L-tyrosine biosynthesis in Shewanella mangrovi

Class: Amino-acid biosynthesis. Proteins placed by automatic annotation (unreviewed entries).

Other members. Genes: tyrA (HR45_07395, A0A094K0W6)
